Organism: Solanum lycopersicum

Inferred computationally, by protein orthology, from the curated rice pathway; names of forms and residue numbers follow that pathway's proteins.

Steps in order:

(1) Asparaginase
H2O + L-Asn -> L-Asp + NH3
Takes place in: cytosol
Catalysed by: asparaginase, asparaginase activity (EC 3.5.1.1)
Where:
  L-Asn = L-asparagine zwitterion
  L-Asp = L-aspartate(1-)
  asparaginase = any of LOC101259636, Solyc03g093440.3, Homologues of asparaginase (LOC_Os03g40070), LOC101245157
  Homologues of asparaginase (LOC_Os03g40070) = any of Solyc06g069400.3, LOC101261903
Next: step 2
Leads on, in another pathway, to: Aspartate aminotransferase; Conversion of L-Glu to L-Asp

(2) Aspartate aminotransferase
L-Asp + 2OG -> L-Glu + OA
Takes place in: cytosol
Where:
  2OG = 2-oxoglutarate(2-)
  L-Glu = L-glutamate(1-)
  OA = oxaloacetate(2-)

Members (5): LOC101245157, LOC101259636, LOC101261903, Solyc03g093440.3, Solyc06g069400.3

Name of the pathway: Asparagine degradation I
Plant Reactome R-SLY-1119393; GO: obsolete L-asparagine catabolic process via L-aspartate (GO:0033345)

Parent pathway: Amino acid catabolism